L-proline degradation into L-glutamate in Budvicia aquatica

Class: Amino-acid degradation. Proteins placed by automatic annotation (unreviewed entries).

Sub-pathway: L-glutamate from L-proline
Step 2 of 2: L-glutamate gamma-semialdehyde dehydrogenase (EC 1.2.1.88); proline dehydrogenase (EC 1.5.5.2). Genes: putA (CRN84_13790, A0A2C6DTZ8)
  L-glutamate 5-semialdehyde + NAD(+) + H2O = L-glutamate + NADH + 2 H(+) [RHEA:30235]
  L-proline + a quinone = (S)-1-pyrroline-5-carboxylate + a quinol + H(+) [RHEA:23784]
